Organism: Prevotella dentalis DSM 3688. Proteins placed by automatic annotation (unreviewed entries).

Sub-pathway: L-leucine from 3-methyl-2-oxobutanoate
Step 1 of 4: 2-isopropylmalate synthase (EC 2.3.3.13). Genes: leuA (Prede_0777, F9D1A2)
  3-methyl-2-oxobutanoate + acetyl-CoA + H2O = (2S)-2-isopropylmalate + CoA + H(+) [RHEA:21524]
Step 2 of 4: 3-isopropylmalate dehydratase (EC 4.2.1.33). Genes: Prede_0775 (F9D1A0), Prede_0776 (F9D1A1)
  (2R,3S)-3-isopropylmalate = (2S)-2-isopropylmalate [RHEA:32287]
Step 3 of 4: 3-isopropylmalate dehydrogenase (EC 1.1.1.85). Genes: leuB (Prede_0773, F9D198)
  (2R,3S)-3-isopropylmalate + NAD(+) = 4-methyl-2-oxopentanoate + CO2 + NADH [RHEA:32271]
Step 4 of 4: branched-chain-amino-acid transaminase (EC 2.6.1.42). Genes: Prede_0441 (F9D0F3)
  L-isoleucine + 2-oxoglutarate = (S)-3-methyl-2-oxopentanoate + L-glutamate [RHEA:24801]
  L-valine + 2-oxoglutarate = 3-methyl-2-oxobutanoate + L-glutamate [RHEA:24813]
  L-leucine + 2-oxoglutarate = 4-methyl-2-oxopentanoate + L-glutamate [RHEA:18321]

Pathway: L-leucine biosynthesis (amino-acid biosynthesis) in Prevotella dentalis DSM 3688.
